# Redox homeostasis > thiol-based redox regulation

Organism: Oryza sativa ssp. indica
Source: MapMan bin assignment (PLAZA 5.0)

Redox homeostasis > thiol-based redox regulation > thioredoxin reductase activities (5):
OsR498G0204643100.01, OsR498G0408944800.01, OsR498G0612297400.01, OsR498G0714886500.01, OsR498G0916826900.01

Redox homeostasis > thiol-based redox regulation > peroxiredoxin activities (8):
- OsR498G0714830900.01
- OsR498G0101748800.01
- OsR498G0612981300.01
- OsR498G0100618400.01
- OsR498G0204017500.01
- OsR498G0714831300.01
- OsR498G0611780000.01
- OsR498G0203139800.01

Redox homeostasis > thiol-based redox regulation > thioredoxin activities (23):
- OsR498G0305292600.01
- OsR498G0205016100.01
- OsR498G0306157700.01
- OsR498G0102561700.01
- OsR498G0613129900.01
- OsR498G0713666200.01
- OsR498G1221308500.01
- OsR498G0509956600.01
- OsR498G0511051600.01
- OsR498G0306153100.01
- OsR498G0713649800.01
- OsR498G0102748700.01
- OsR498G0204855900.01
- OsR498G0100225200.01
- OsR498G0102132300.01
- OsR498G0305862400.01
- OsR498G0409326800.01
- OsR498G0509823000.01
- OsR498G0815961200.01
- OsR498G0714977000.01
- OsR498G0307222000.01
- OsR498G0917409600.01
- OsR498G0409251200.01

Redox homeostasis > thiol-based redox regulation > methionine sulfoxide reductase activities (7):
- OsR498G0305991100.01
- OsR498G0408777000.01
- OsR498G0408777400.01
- OsR498G0510804500.01
- OsR498G0611595200.01
- OsR498G0612389500.01
- OsR498G1019206300.01

Identifier: 10.4
Parent bin: Redox homeostasis
Child terms with annotated genes: Redox homeostasis > thiol-based redox regulation > thioredoxin reductase activities (5); Redox homeostasis > thiol-based redox regulation > peroxiredoxin activities (8); Redox homeostasis > thiol-based redox regulation > thioredoxin activities (23); Redox homeostasis > thiol-based redox regulation > methionine sulfoxide reductase activities (7)
